Urea degradation in Marinitenerispora sediminis

Class: Nitrogen metabolism. Proteins placed by automatic annotation (unreviewed entries).

Sub-pathway: CO(2) and NH(3) from urea (urease route)
Step 1 of 1: urease (EC 3.5.1.5). Genes: ureC (DEF24_12765, A0A368T545), DEF24_12760 (A0A368T5K7)
  urea + 2 H2O + H(+) = hydrogencarbonate + 2 NH4(+) [RHEA:20557]
